Calvin cycle in Cajanus cajan

Class: Carbohydrate biosynthesis. Proteins placed by automatic annotation (unreviewed entries).

Member: phosphoribulokinase (EC 2.7.1.19). Genes: KK1_000611 (A0A151SI13)
  D-ribulose 5-phosphate + ATP = D-ribulose 1,5-bisphosphate + ADP + H(+) [RHEA:19365]
